A KEGG organism pathway
Organism: Megalobrama amblycephala (Wuchang bream) (Eukaryotes > Animals > Fishes > Cypriniformes)
The steps and any description are KEGG's general ones. This genome's genes are matched to them by orthology.

[Reactions]
- Phenylpyruvate <=> L-Phenylalanine. L-Phenylalanine + 2-Oxoglutarate <=> Phenylpyruvate + L-Glutamate (R00694, EC 2.6.1.1, 2.6.1.5). Catalysed by tyrosine aminotransferase: tat (125254799); aspartate aminotransferase, cytoplasmic: got1 (125277228), got1l1 (125279495); aspartate aminotransferase, mitochondrial: got2a (125253837), got2b (125265077).
- Phenylpyruvate => 2-Hydroxyphenylacetate. Phenylpyruvate + Oxygen <=> 2-Hydroxyphenylacetate + CO2 (R01372, EC 1.13.11.27). Catalysed by 4-hydroxyphenylpyruvate dioxygenase: hpda (125266291), hpdb (125280291).
- Phenylacetaldehyde <=> Phenylacetic acid. Phenylacetaldehyde + NAD+ + H2O <=> Phenylacetic acid + NADH + H+ (R02536, EC 1.2.1.5). Catalysed by aldehyde dehydrogenase (NAD(P)+): aldh3b4 (125267206), aldh3b1 (125270833).
- Phenylacetaldehyde <=> Phenylacetic acid. Phenylacetaldehyde + NADP+ + H2O <=> Phenylacetic acid + NADPH + H+ (R02537, EC 1.2.1.5). Catalysed by aldehyde dehydrogenase (NAD(P)+): aldh3b4, aldh3b1.
- Phenylpyruvate <=> 2-Hydroxy-3-phenylpropenoate (R01378, EC 5.3.2.1). Catalysed by phenylpyruvate tautomerase: mif (125259387).
- L-Phenylalanine => Phenylpyruvate. L-Phenylalanine + H2O + Oxygen <=> Phenylpyruvate + Ammonia + Hydrogen peroxide (R00689, EC 1.4.3.2). Catalysed by L-amino-acid oxidase: il4i1 (125249670).
- L-Phenylalanine => Phenethylamine. L-Phenylalanine <=> Phenethylamine + CO2 (R00699, EC 4.1.1.28). Catalysed by aromatic-L-amino-acid/L-tryptophan decarboxylase: ddc (125243991).
- Phenethylamine <=> Phenylacetaldehyde. Phenethylamine + Oxygen + H2O <=> Phenylacetaldehyde + Ammonia + Hydrogen peroxide (R02613, EC 1.4.3.21, 1.4.3.4). Catalysed by monoamine oxidase: si:ch211-127i16.2 (125259020), maoa (125270123); primary-amine oxidase: aoc2 (125277774).
- L-Phenylalanine => L-Tyrosine. Tetrahydrobiopterin + L-Phenylalanine + Oxygen <=> Dihydrobiopterin + L-Tyrosine + H2O (R01795, EC 1.14.16.1). Catalysed by phenylalanine-4-hydroxylase: pah (125244964).

Name of this pathway: Phenylalanine metabolism - Megalobrama amblycephala (Wuchang bream)
KEGG pathway mamb00360
Class: Metabolism > Amino acid metabolism
